Oxidative phosphorylation - Streptomyces chengbuensis
KEGG pathway sche00190
Organism: Streptomyces chengbuensis (Prokaryotes > Bacteria > Actinomycetota > Streptomyces)
The steps and any description are KEGG's general ones. This genome's genes are matched to them by orthology.
Class: Metabolism > Energy metabolism

## Genes
  QRN89_20250: NADH-quinone oxidoreductase subunit
  QRN89_20415: NADH-quinone oxidoreductase subunit
  QRN89_20255: NADH-quinone oxidoreductase subunit
  QRN89_20420: NADH-quinone oxidoreductase subunit
  QRN89_20260: NADH-quinone oxidoreductase subunit

## Modules complete in this genome
  NADH:quinone oxidoreductase, prokaryotes (M00144)
  Succinate dehydrogenase, prokaryotes (M00149)
  Cytochrome bc1 complex respiratory unit (M00151)
  Cytochrome c oxidase, prokaryotes (M00155)
  F-type ATPase, prokaryotes and chloroplasts (M00157)
